Organism: Chara braunii
Source: MapMan bin assignment (PLAZA 5.0)

Genes assigned to this bin (1):
- CBR_g22898

MapMan bin: Cellular respiration > oxidative phosphorylation > NADH dehydrogenase complex > non-core modules > beta subcomplex > component NDUFB9
Identifier: 2.4.1.4.2.7
Parent bin: Cellular respiration > oxidative phosphorylation > NADH dehydrogenase complex > non-core modules > beta subcomplex
